# Cobalamin transport and metabolism - Apibacter sp. B2966
KEGG pathway apib04980
Organism: Apibacter sp. B2966 (Prokaryotes > Bacteria > Bacteroidota > Apibacter)
Derived from the reference map by orthology, which does not show that the pathway is active here.
Class: Organismal Systems > Digestive system

Interactions and regulation (reference wiring, genes placed by orthology)
  G8C43_09235 [MMAB] activates Cob(II)alamin by binding.

Genes
  G8C43_09235: cob(I)yrinic acid a,c-diamide adenosyltransferase [K00798; EC 2.5.1.17]
  metH (G8C43_04830): methionine synthase [K00548; EC 2.1.1.13]
  G8C43_04875: 5-methyltetrahydrofolate--homocysteine methyltransferase [K00548; EC 2.1.1.13]
